Fatty acid biosynthesis - Longicatena caecimuris
KEGG pathway lcg00061
Organism: Longicatena caecimuris (Prokaryotes > Bacteria > other Bacillota > Longicatena)
Projected from a reference pathway through KEGG orthologs, so not all of it need apply to this organism.
Class: Metabolism > Lipid metabolism

Fatty acid biosynthesis, elongation (module M00083, complete in this genome):
1) Acetyl-[acyl-carrier protein] + Malonyl-[acyl-carrier protein] => Acetoacetyl-[acp]. Acetyl-[acyl-carrier protein] + Malonyl-[acyl-carrier protein] <=> Acetoacetyl-[acp] + CO2 + Acyl-carrier protein (R04355, EC 2.3.1.179). Catalysed by 3-oxoacyl-[acyl-carrier-protein] synthase II: fabF (L3BBH23_21500).
2) Acetoacetyl-[acp] <=> (3R)-3-Hydroxybutanoyl-[acyl-carrier protein]. (3R)-3-Hydroxybutanoyl-[acyl-carrier protein] + NADP+ <=> Acetoacetyl-[acp] + NADPH + H+ (R04533, EC 1.1.1.100). Catalysed by 3-oxoacyl-[acyl-carrier protein] reductase: fabG (L3BBH23_21510).
3) (3R)-3-Hydroxybutanoyl-[acyl-carrier protein] <=> But-2-enoyl-[acyl-carrier protein]. (3R)-3-Hydroxybutanoyl-[acyl-carrier protein] <=> But-2-enoyl-[acyl-carrier protein] + H2O (R04428, EC 4.2.1.59). Catalysed by 3-hydroxyacyl-[acyl-carrier-protein] dehydratase: fabZ (L3BBH23_21490).
4) But-2-enoyl-[acyl-carrier protein] <=> Butyryl-[acp]. Butyryl-[acp] + NAD+ <=> But-2-enoyl-[acyl-carrier protein] + NADH + H+ (R04429, EC 1.3.1.9). Catalysed by enoyl-[acyl-carrier protein] reductase II: L3BBH23_21540.
5) Butyryl-[acp] + Malonyl-[acyl-carrier protein] => 3-Oxohexanoyl-[acp]. Butyryl-[acp] + Malonyl-[acyl-carrier protein] <=> 3-Oxohexanoyl-[acp] + CO2 + Acyl-carrier protein (R04952, EC 2.3.1.179). Catalysed by 3-oxoacyl-[acyl-carrier-protein] synthase II: fabF.
6) 3-Oxohexanoyl-[acp] <=> (3R)-3-Hydroxyhexanoyl-[acyl-carrier protein]. (3R)-3-Hydroxyhexanoyl-[acyl-carrier protein] + NADP+ <=> 3-Oxohexanoyl-[acp] + NADPH + H+ (R04953, EC 1.1.1.100). Catalysed by 3-oxoacyl-[acyl-carrier protein] reductase: fabG.
7) (3R)-3-Hydroxyhexanoyl-[acyl-carrier protein] <=> trans-Hex-2-enoyl-[acp]. (3R)-3-Hydroxyhexanoyl-[acyl-carrier protein] <=> trans-Hex-2-enoyl-[acp] + H2O (R04954, EC 4.2.1.59). Catalysed by 3-hydroxyacyl-[acyl-carrier-protein] dehydratase: fabZ.
8) trans-Hex-2-enoyl-[acp] <=> Hexanoyl-[acp]. Hexanoyl-[acp] + NAD+ <=> trans-Hex-2-enoyl-[acp] + NADH + H+ (R04955, EC 1.3.1.9). Catalysed by enoyl-[acyl-carrier protein] reductase II: L3BBH23_21540.
9) Hexanoyl-[acp] + Malonyl-[acyl-carrier protein] => 3-Oxooctanoyl-[acp]. Hexanoyl-[acp] + Malonyl-[acyl-carrier protein] <=> 3-Oxooctanoyl-[acp] + CO2 + Acyl-carrier protein (R04957, EC 2.3.1.179). Catalysed by 3-oxoacyl-[acyl-carrier-protein] synthase II: fabF.
10) 3-Oxooctanoyl-[acp] <=> (3R)-3-Hydroxyoctanoyl-[acyl-carrier protein]. (3R)-3-Hydroxyoctanoyl-[acyl-carrier protein] + NADP+ <=> 3-Oxooctanoyl-[acp] + NADPH + H+ (R04536, EC 1.1.1.100). Catalysed by 3-oxoacyl-[acyl-carrier protein] reductase: fabG.
11) (3R)-3-Hydroxyoctanoyl-[acyl-carrier protein] <=> trans-Oct-2-enoyl-[acp]. (3R)-3-Hydroxyoctanoyl-[acyl-carrier protein] <=> trans-Oct-2-enoyl-[acp] + H2O (R04537, EC 4.2.1.59). Catalysed by 3-hydroxyacyl-[acyl-carrier-protein] dehydratase: fabZ.
12) trans-Oct-2-enoyl-[acp] <=> Octanoyl-[acp]. Octanoyl-[acp] + NAD+ <=> trans-Oct-2-enoyl-[acp] + NADH + H+ (R04958, EC 1.3.1.9). Catalysed by enoyl-[acyl-carrier protein] reductase II: L3BBH23_21540.
13) Octanoyl-[acp] + Malonyl-[acyl-carrier protein] => 3-Oxodecanoyl-[acp]. Octanoyl-[acp] + Malonyl-[acyl-carrier protein] <=> 3-Oxodecanoyl-[acp] + CO2 + Acyl-carrier protein (R04960, EC 2.3.1.179). Catalysed by 3-oxoacyl-[acyl-carrier-protein] synthase II: fabF.
14) 3-Oxodecanoyl-[acp] <=> (3R)-3-Hydroxydecanoyl-[acyl-carrier protein]. (3R)-3-Hydroxydecanoyl-[acyl-carrier protein] + NADP+ <=> 3-Oxodecanoyl-[acp] + NADPH (R04534, EC 1.1.1.100). Catalysed by 3-oxoacyl-[acyl-carrier protein] reductase: fabG.
15) (3R)-3-Hydroxydecanoyl-[acyl-carrier protein] <=> trans-Dec-2-enoyl-[acp]. (3R)-3-Hydroxydecanoyl-[acyl-carrier protein] <=> trans-Dec-2-enoyl-[acp] + H2O (R04535, EC 4.2.1.59). Catalysed by 3-hydroxyacyl-[acyl-carrier-protein] dehydratase: fabZ.
16) trans-Dec-2-enoyl-[acp] <=> Decanoyl-[acp]. Decanoyl-[acp] + NAD+ <=> trans-Dec-2-enoyl-[acp] + NADH + H+ (R04961, EC 1.3.1.9). Catalysed by enoyl-[acyl-carrier protein] reductase II: L3BBH23_21540.
17) Decanoyl-[acp] + Malonyl-[acyl-carrier protein] => 3-Oxododecanoyl-[acp]. Decanoyl-[acp] + Malonyl-[acyl-carrier protein] <=> 3-Oxododecanoyl-[acp] + CO2 + Acyl-carrier protein (R04963, EC 2.3.1.179). Catalysed by 3-oxoacyl-[acyl-carrier-protein] synthase II: fabF.
18) 3-Oxododecanoyl-[acp] <=> (3R)-3-Hydroxydodecanoyl-[acyl-carrier protein]. (3R)-3-Hydroxydodecanoyl-[acyl-carrier protein] + NADP+ <=> 3-Oxododecanoyl-[acp] + NADPH + H+ (R04964, EC 1.1.1.100). Catalysed by 3-oxoacyl-[acyl-carrier protein] reductase: fabG.
19) (3R)-3-Hydroxydodecanoyl-[acyl-carrier protein] <=> trans-Dodec-2-enoyl-[acp]. (3R)-3-Hydroxydodecanoyl-[acyl-carrier protein] <=> trans-Dodec-2-enoyl-[acp] + H2O (R04965, EC 4.2.1.59). Catalysed by 3-hydroxyacyl-[acyl-carrier-protein] dehydratase: fabZ.
20) trans-Dodec-2-enoyl-[acp] <=> Dodecanoyl-[acyl-carrier protein]. Dodecanoyl-[acyl-carrier protein] + NAD+ <=> trans-Dodec-2-enoyl-[acp] + NADH + H+ (R04724, EC 1.3.1.9). Catalysed by enoyl-[acyl-carrier protein] reductase II: L3BBH23_21540.
21) Dodecanoyl-[acyl-carrier protein] + Malonyl-[acyl-carrier protein] => 3-Oxotetradecanoyl-[acp]. Dodecanoyl-[acyl-carrier protein] + Malonyl-[acyl-carrier protein] <=> 3-Oxotetradecanoyl-[acp] + CO2 + Acyl-carrier protein (R04726, EC 2.3.1.179). Catalysed by 3-oxoacyl-[acyl-carrier-protein] synthase II: fabF.
22) 3-Oxotetradecanoyl-[acp] <=> (3R)-3-Hydroxytetradecanoyl-[acyl-carrier protein]. (3R)-3-Hydroxytetradecanoyl-[acyl-carrier protein] + NADP+ <=> 3-Oxotetradecanoyl-[acp] + NADPH + H+ (R04566, EC 1.1.1.100). Catalysed by 3-oxoacyl-[acyl-carrier protein] reductase: fabG.
23) (3R)-3-Hydroxytetradecanoyl-[acyl-carrier protein] <=> trans-Tetradec-2-enoyl-[acp]. (3R)-3-Hydroxytetradecanoyl-[acyl-carrier protein] <=> trans-Tetradec-2-enoyl-[acp] + H2O (R04568, EC 4.2.1.59). Catalysed by 3-hydroxyacyl-[acyl-carrier-protein] dehydratase: fabZ.
24) trans-Tetradec-2-enoyl-[acp] <=> Tetradecanoyl-[acp]. Tetradecanoyl-[acp] + NAD+ <=> trans-Tetradec-2-enoyl-[acp] + NADH + H+ (R04966, EC 1.3.1.9). Catalysed by enoyl-[acyl-carrier protein] reductase II: L3BBH23_21540.
25) Tetradecanoyl-[acp] + Malonyl-[acyl-carrier protein] => 3-Oxohexadecanoyl-[acp]. Tetradecanoyl-[acp] + Malonyl-[acyl-carrier protein] <=> 3-Oxohexadecanoyl-[acp] + CO2 + Acyl-carrier protein (R04968, EC 2.3.1.179). Catalysed by 3-oxoacyl-[acyl-carrier-protein] synthase II: fabF.
26) 3-Oxohexadecanoyl-[acp] <=> (3R)-3-Hydroxypalmitoyl-[acyl-carrier protein]. (3R)-3-Hydroxypalmitoyl-[acyl-carrier protein] + NADP+ <=> 3-Oxohexadecanoyl-[acp] + NADPH + H+ (R04543, EC 1.1.1.100). Catalysed by 3-oxoacyl-[acyl-carrier protein] reductase: fabG.
27) (3R)-3-Hydroxypalmitoyl-[acyl-carrier protein] <=> trans-Hexadec-2-enoyl-[acp]. (3R)-3-Hydroxypalmitoyl-[acyl-carrier protein] <=> trans-Hexadec-2-enoyl-[acp] + H2O (R04544, EC 4.2.1.59). Catalysed by 3-hydroxyacyl-[acyl-carrier-protein] dehydratase: fabZ.
28) trans-Hexadec-2-enoyl-[acp] <=> Hexadecanoyl-[acp]. Hexadecanoyl-[acp] + NAD+ <=> trans-Hexadec-2-enoyl-[acp] + NADH + H+ (R04969, EC 1.3.1.9). Catalysed by enoyl-[acyl-carrier protein] reductase II: L3BBH23_21540.

Fatty acid biosynthesis, initiation (module M00082, complete in this genome):
1) Acetyl-CoA <=> Malonyl-CoA. ATP + Acetyl-CoA + HCO3- <=> ADP + Orthophosphate + Malonyl-CoA (R00742, EC 6.4.1.2). Catalysed by acetyl-CoA carboxylase, biotin carboxylase subunit: accC (L3BBH23_21580); acetyl-CoA carboxylase carboxyl transferase subunit alpha: accA (L3BBH23_21560); acetyl-CoA carboxylase carboxyl transferase subunit beta: accD (L3BBH23_21570); acetyl-CoA carboxylase biotin carboxyl carrier protein: accB (L3BBH23_21590).
2) Malonyl-CoA => Malonyl-[acyl-carrier protein]. Malonyl-CoA + Acyl-carrier protein <=> CoA + Malonyl-[acyl-carrier protein] (R01626, EC 2.3.1.39). Catalysed by [acyl-carrier-protein] S-malonyltransferase: fabD (L3BBH23_21520).
3) From the substrate of step 1: Acetyl-CoA => Acetyl-[acyl-carrier protein]. Reaction R01624. No gene is listed for this step.
4) Acetyl-[acyl-carrier protein] + Malonyl-[acyl-carrier protein] => Acetoacetyl-[acp]. Reaction R04355 (fabF), as in step 1 of module M00083.
- Alternative to steps 3-4: Acetyl-CoA + Malonyl-[acyl-carrier protein] => Acetoacetyl-[acp]. Acetyl-CoA + Malonyl-[acyl-carrier protein] <=> Acetoacetyl-[acp] + CoA + CO2 (R10707, EC 2.3.1.180). Catalysed by 3-oxoacyl-[acyl-carrier-protein] synthase III: fabH (L3BBH23_21550).

Further reactions:
- Acyl-[acyl-carrier protein] + Malonyl-[acyl-carrier protein] => 3-Oxoacyl-[acyl-carrier protein]. Acyl-[acyl-carrier protein] + Malonyl-[acyl-carrier protein] <=> 3-Oxoacyl-[acyl-carrier protein] + CO2 + Acyl-carrier protein (R02768, EC 2.3.1.179). Catalysed by 3-oxoacyl-[acyl-carrier-protein] synthase II: fabF.
- 3-Oxoacyl-[acyl-carrier protein] <=> (3R)-3-Hydroxyacyl-[acyl-carrier protein]. (3R)-3-Hydroxyacyl-[acyl-carrier protein] + NADP+ <=> 3-Oxoacyl-[acyl-carrier protein] + NADPH + H+ (R02767, EC 1.1.1.100). Catalysed by 3-oxoacyl-[acyl-carrier protein] reductase: fabG.
- (3R)-3-Hydroxyacyl-[acyl-carrier protein] <=> trans-2,3-Dehydroacyl-[acyl-carrier protein]. (3R)-3-Hydroxyacyl-[acyl-carrier protein] <=> trans-2,3-Dehydroacyl-[acyl-carrier protein] + H2O (R10208, EC 4.2.1.59). Catalysed by 3-hydroxyacyl-[acyl-carrier-protein] dehydratase: fabZ.
- trans-2,3-Dehydroacyl-[acyl-carrier protein] <=> Acyl-[acyl-carrier protein]. Acyl-[acyl-carrier protein] + NAD+ <=> trans-2,3-Dehydroacyl-[acyl-carrier protein] + NADH + H+ (R01403, EC 1.3.1.9). Catalysed by enoyl-[acyl-carrier protein] reductase II: L3BBH23_21540.
- Hexadecanoyl-[acp] + Malonyl-[acyl-carrier protein] => 3-Oxostearoyl-[acp]. Hexadecanoyl-[acp] + Malonyl-[acyl-carrier protein] <=> 3-Oxostearoyl-[acp] + Acyl-carrier protein + CO2 (R07762, EC 2.3.1.179). Catalysed by 3-oxoacyl-[acyl-carrier-protein] synthase II: fabF.
- 3-Oxostearoyl-[acp] <=> (3R)-3-Hydroxyoctadecanoyl-[acyl-carrier protein]. 3-Oxostearoyl-[acp] + NADPH + H+ <=> (3R)-3-Hydroxyoctadecanoyl-[acyl-carrier protein] + NADP+ (R07763, EC 1.1.1.100). Catalysed by 3-oxoacyl-[acyl-carrier protein] reductase: fabG.
- (3R)-3-Hydroxyoctadecanoyl-[acyl-carrier protein] <=> (2E)-Octadecenoyl-[acp]. (3R)-3-Hydroxyoctadecanoyl-[acyl-carrier protein] <=> (2E)-Octadecenoyl-[acp] + H2O (R07764, EC 2.3.1.-, 4.2.1.-). Catalysed by 3-hydroxyacyl-[acyl-carrier-protein] dehydratase: fabZ.
- (2E)-Octadecenoyl-[acp] <=> Octadecanoyl-[acyl-carrier protein]. (2E)-Octadecenoyl-[acp] + NADH + H+ <=> Octadecanoyl-[acyl-carrier protein] + NAD+ (R07765, EC 1.3.1.9). Catalysed by enoyl-[acyl-carrier protein] reductase II: L3BBH23_21540.

Compounds on the reference map, across all species:
Acetyl-CoA; Malonyl-CoA; Palmitoyl-CoA; Acyl-[acyl-carrier protein]; Acyl-carrier protein; Hexadecanoic acid; Malonate; Long-chain fatty acid; 3-Oxoacyl-[acyl-carrier protein]; trans-2,3-Dehydroacyl-[acyl-carrier protein]; (9Z)-Octadecenoic acid; Oleoyl-[acyl-carrier protein]; Malonyl-[acyl-carrier protein]; (3R)-3-Hydroxyacyl-[acyl-carrier protein]; Octadecanoic acid; Decanoic acid; Dodecanoic acid; Long-chain acyl-CoA; Acetyl-[acyl-carrier protein]; Octadecanoyl-[acyl-carrier protein]; cis-Dec-3-enoyl-[acp]; But-2-enoyl-[acyl-carrier protein]; (3R)-3-Hydroxybutanoyl-[acyl-carrier protein]; (3R)-3-Hydroxydecanoyl-[acyl-carrier protein]; (3R)-3-Hydroxyoctanoyl-[acyl-carrier protein]; (3R)-3-Hydroxypalmitoyl-[acyl-carrier protein]; (3R)-3-Hydroxytetradecanoyl-[acyl-carrier protein]; Dodecanoyl-[acyl-carrier protein]; Acetoacetyl-[acp]; Butyryl-[acp]; 3-Oxohexanoyl-[acp]; (3R)-3-Hydroxyhexanoyl-[acyl-carrier protein]; trans-Hex-2-enoyl-[acp]; Hexanoyl-[acp]; 3-Oxooctanoyl-[acp]; trans-Oct-2-enoyl-[acp]; Octanoyl-[acp]; 3-Oxodecanoyl-[acp]; trans-Dec-2-enoyl-[acp]; Decanoyl-[acp]; 3-Oxododecanoyl-[acp]; (3R)-3-Hydroxydodecanoyl-[acyl-carrier protein]; trans-Dodec-2-enoyl-[acp]; 3-Oxotetradecanoyl-[acp]; trans-Tetradec-2-enoyl-[acp]; Tetradecanoyl-[acp]; 3-Oxohexadecanoyl-[acp]; trans-Hexadec-2-enoyl-[acp]; Hexadecanoyl-[acp]; Octanoic acid; Tetradecanoic acid; (9Z)-Hexadecenoic acid; 3-Oxostearoyl-[acp]; (3R)-3-Hydroxyoctadecanoyl-[acyl-carrier protein]; (2E)-Octadecenoyl-[acp]; Hexadecenoyl-[acyl-carrier protein]; Long-chain acyl-[acyl-carrier protein]; n-7 Unsaturated acyl-[acyl-carrier protein]

Modules complete in this genome:
- Fatty acid biosynthesis, initiation (M00082)
- Fatty acid biosynthesis, elongation (M00083)

Related pathways:
- Citrate cycle (TCA cycle); Fatty acid degradation; beta-Alanine metabolism; Glycerolipid metabolism; Glycerophospholipid metabolism; Pyruvate metabolism
